EMBL GEMs Corynebacterium appendicis CIP 107643 DSM 44531: Glycerophospholipid metabolism
Organism: Corynebacterium appendicis CIP 107643 DSM 44531
54 reactions and 11 genes.
The model file names no subsystems; reactions are grouped by the subsystem or pathway that their identifiers have in BiGG, VMH, KEGG or MetaCyc, so a group may be only a fragment of its pathway.

- 2-Acyl-sn-glycero-3-phosphoethanolamine (n-C14:0) + ATP + Tetradecanoate (n-C14:0) -> AMP + Phosphatidylethanolamine (ditetradecanoyl, n-C14:0) + Diphosphate in the cytosol. 2-acyl-glycerophospho-ethanolamine acyltransferase (n-C14:0), encoded by WP_076599561.1.
- 2-Acyl-sn-glycero-3-phosphoethanolamine (n-C16:0) + ATP + Hexadecanoate (n-C16:0) -> AMP + Phosphatidylethanolamine (dihexadecanoyl, n-C16:0) + Diphosphate in the cytosol. 2-acyl-glycerophospho-ethanolamine acyltransferase (n-C16:0) (EC 2.3.1.40), encoded by WP_076599561.1.
- 2-Acyl-sn-glycero-3-phosphoethanolamine (n-C16:1) + ATP + Hexadecenoate (n-C16:1) -> AMP + Phosphatidylethanolamine (dihexadec-9enoyl, n-C16:1) + Diphosphate in the cytosol. 2-acyl-glycerophospho-ethanolamine acyltransferase (n-C16:1), encoded by WP_076599561.1.
- 2-Acyl-sn-glycero-3-phosphoglycerol (n-C14:0) + ATP + Tetradecanoate (n-C14:0) -> AMP + Phosphatidylglycerol (ditetradecanoyl, n-C14:0) + Diphosphate in the cytosol. 2-acyl-glycerophospho-glycerol acyltransferase (n-C14:0), encoded by WP_076599561.1.
- 2-Acyl-sn-glycero-3-phosphoglycerol (n-C16:0) + ATP + Hexadecanoate (n-C16:0) -> AMP + Phosphatidylglycerol (dihexadecanoyl, n-C16:0) + Diphosphate in the cytosol. 2-acyl-glycerophospho-glycerol acyltransferase (n-C16:0), encoded by WP_076599561.1.
- 2-Acyl-sn-glycero-3-phosphoglycerol (n-C16:1) + ATP + Hexadecenoate (n-C16:1) -> AMP + Phosphatidylglycerol (dihexadec-9-enoyl, n-C16:1) + Diphosphate in the cytosol. 2-acyl-glycerophospho-glycerol acyltransferase (n-C16:1), encoded by WP_076599561.1.
- Dodecanoyl-ACP (n-C12:0ACP) + H+ + Phosphate -> Acyl carrier protein + Dodecanoly-phosphate (n-C12:0) in the cytosol. Acyl-(acyl carrier protein):phosphate acyltransferase (C12:0), no gene assigned.
- Dodecanoly-phosphate (n-C12:0) + H2O -> Dodecanoate (n-C12:0) + 2 H+ + Phosphate in the cytosol. Acylphosphatase (C12:0), encoded by WP_076598907.1.
- 2-Acyl-sn-glycero-3-phosphoethanolamine (n-C12:0) + ATP + Dodecanoate (n-C12:0) -> AMP + Phosphatidylethanolamine (didodecanoyl, n-C12:0) + Diphosphate in the cytosol. 2-acyl-glycerophospho-ethanolamine acyltransferase (n-C12:0), encoded by WP_076599561.1.
- 2-Acyl-sn-glycero-3-phosphoglycerol (n-C12:0) + ATP + Dodecanoate (n-C12:0) -> AMP + Phosphatidylglycerol (didodecanoyl, n-C12:0) + Diphosphate in the cytosol. 2-acyl-glycerophospho-glycerol acyltransferase (n-C12:0), encoded by WP_076599561.1.
- H+ + Phosphate + Cis-tetradec-7-enoyl-[acyl-carrier protein] (n-C14:1) -> Acyl carrier protein + Tetradecanoyl-phosphate (n-C14:1) in the cytosol. Acyl-(acyl carrier protein):phosphate acyltransferase (C14:1), no gene assigned.
- H2O + Tetradecanoyl-phosphate (n-C14:1) -> 2 H+ + Phosphate + Tetradecenoate (n-C14:1) in the cytosol. Acylphosphatase (C14:1), encoded by WP_076598907.1.
- 2-Acyl-sn-glycero-3-phosphoethanolamine (n-C14:1) + ATP + Tetradecenoate (n-C14:1) -> AMP + Phosphatidylethanolamine (ditetradec-7-enoyl, n-C14:1) + Diphosphate in the cytosol. 2-acyl-glycerophospho-ethanolamine acyltransferase (n-C14:1), encoded by WP_076599561.1.
- 2-Acyl-sn-glycero-3-phosphoglycerol (n-C14:1) + ATP + Tetradecenoate (n-C14:1) -> AMP + Phosphatidylglycerol (ditetradec-7-enoyl, n-C14:1) + Diphosphate in the cytosol. 2-acyl-glycerophospho-glycerol acyltransferase (n-C14:1), encoded by WP_076599561.1.
- H+ + Octadecanoyl-ACP (n-C18:0ACP) + Phosphate -> Acyl carrier protein + Octadecanoyl-phosphate (n-C18:0) in the cytosol. Acyl-(acyl carrier protein):phosphate acyltransferase (C18:0), no gene assigned.
- H2O + Octadecanoyl-phosphate (n-C18:0) -> 2 H+ + Octadecanoate (n-C18:0) + Phosphate in the cytosol. Acylphosphatase (C18:0), encoded by WP_076598907.1.
- 2-Acyl-sn-glycero-3-phosphoethanolamine (n-C18:0) + ATP + Octadecanoate (n-C18:0) -> AMP + Phosphatidylethanolamine (dioctadecanoyl, n-C18:0) + Diphosphate in the cytosol. 2-acyl-glycerophospho-ethanolamine acyltransferase (n-C18:0) (EC 2.3.1.40), encoded by WP_076599561.1.
- 2-Acyl-sn-glycero-3-phosphoglycerol (n-C18:0) + ATP + Octadecanoate (n-C18:0) -> AMP + Phosphatidylglycerol (dioctadecanoyl, n-C18:0) + Diphosphate in the cytosol. 2-acyl-glycerophospho-glycerol acyltransferase (n-C18:0), encoded by WP_076599561.1.
- H+ + Cis-octadec-11-enoyl-[acyl-carrier protein] (n-C18:1) + Phosphate -> Acyl carrier protein + Octadecanoyl-phosphate (n-C18:1) in the cytosol. Acyl-(acyl carrier protein):phosphate acyltransferase (C18:1), no gene assigned.
- H2O + Octadecanoyl-phosphate (n-C18:1) -> 2 H+ + Octadecenoate (n-C18:1) + Phosphate in the cytosol. Acylphosphatase (C18:1), encoded by WP_076598907.1.
- 2-Acyl-sn-glycero-3-phosphoethanolamine (n-C18:1) + ATP + Octadecenoate (n-C18:1) -> AMP + Phosphatidylethanolamine (dioctadec-11-enoyl, n-C18:1) + Diphosphate in the cytosol. 2-acyl-glycerophospho-ethanolamine acyltransferase (n-C18:1), encoded by WP_076599561.1.
- 2-Acyl-sn-glycero-3-phosphoglycerol (n-C18:1) + ATP + Octadecenoate (n-C18:1) -> AMP + Phosphatidylglycerol (dioctadec-11-enoyl, n-C18:1) + Diphosphate in the cytosol. 2-acyl-glycerophospho-glycerol acyltransferase (n-C18:1), encoded by WP_076599561.1.
- Acetol + H+ + Nicotinamide adenine dinucleotide - reduced -> (R)-Propane-1,2-diol + Nicotinamide adenine dinucleotide in the cytosol. Aldose reductase (acetol), encoded by WP_076598376.1.
- 1,2-Diacyl-sn-glycerol (dihexadecanoyl, n-C16:0) + ATP -> ADP + H+ + 1,2-dihexadecanoyl-sn-glycerol 3-phosphate in the cytosol. Diacylglycerol kinase (n-C16:0) (EC 2.7.1.107), no gene assigned.
- CTP + H+ + 1,2-dihexadecanoyl-sn-glycerol 3-phosphate -> CDP-1,2-dihexadecanoylglycerol + Diphosphate in the cytosol. CDP-diacylglycerol synthetase (n-C16:0) (EC 2.7.7.41), encoded by WP_076598817.1 or WP_084560519.1.
- CDP-1,2-dihexadecanoylglycerol + Myo-Inositol -> CMP + H+ + Phosphatidyl 1D myo inositol in the cytosol. CDPPT160, encoded by WP_076599361.1.
- CDP-1,2-dihexadecanoylglycerol + Glycerol 3-phosphate -> CMP + H+ + Phosphatidylglycerophosphate (dihexadecanoyl, n-C16:0) in the cytosol. Phosphatidylglycerol synthase (n-C16:0) (EC 2.7.8.5), encoded by WP_076598838.1.
- Sn-Glycero-3-phosphoethanolamine + H2O -> Ethanolamine + Glycerol 3-phosphate + H+ in the cytosol. Glycerophosphodiester phosphodiesterase (Glycerophosphoethanolamine) (EC 3.1.4.46), encoded by WP_076599463.1.
- Glycerol 3-phosphate + Palmitoyl-ACP (n-C16:0ACP) -> 1-hexadecanoyl-sn-glycerol 3-phosphate + Acyl carrier protein in the cytosol. Glycerol-3-phosphate acyltransferase (C16:0) (EC 2.3.1.15), no gene assigned.
- 1-hexadecanoyl-sn-glycerol 3-phosphate + Palmitoyl-ACP (n-C16:0ACP) -> Acyl carrier protein + 1,2-dihexadecanoyl-sn-glycerol 3-phosphate in the cytosol. 1-hexadecanoyl-sn-glycerol 3-phosphate O-acyltransferase (n-C16:0) (EC 2.3.1.51), encoded by WP_076598698.1.
- Glycerol 3-phosphate + Nicotinamide adenine dinucleotide <-> Dihydroxyacetone phosphate + H+ + Nicotinamide adenine dinucleotide - reduced in the cytosol. Glycerol-3-phosphate dehydrogenase (NAD) (EC 1.1.1.94), encoded by WP_076598453.1.
- H2O + Phosphatidylglycerophosphate (dihexadecanoyl, n-C16:0) -> Phosphatidylglycerol (dihexadecanoyl, n-C16:0) + Phosphate in the periplasm. Phosphatidylglycerol phosphate phosphatase (periplasm, n-C16:0) (EC 3.1.3.27), no gene assigned.
- 2 Phosphatidylglycerol (dihexadecanoyl, n-C16:0) <-> Cardiolipin (tetrahexadecanoyl, n-C16:0) + Glycerol in the periplasm. Cardiolipin synthase (periplasmic, n-C16:0), encoded by WP_076599017.1.
- Cardiolipin (tetrahexadecanoyl, n-C16:0) + H2O -> H+ + 1,2-dihexadecanoyl-sn-glycerol 3-phosphate + Phosphatidylglycerol (dihexadecanoyl, n-C16:0) in the periplasm. Cardiolipin hydrolase (periplasm, n-C16:0), no gene assigned.
- H2O + 1,2-dihexadecanoyl-sn-glycerol 3-phosphate -> 1-hexadecanoyl-sn-glycerol 3-phosphate + H+ + Hexadecanoate (n-C16:0) in the periplasm. Phospholipase A2 (phosphatidate, n-C16:0) (periplasm) (EC 3.1.1.4), no gene assigned.
- 1-hexadecanoyl-sn-glycerol 3-phosphate + H2O -> Glycerol 3-phosphate + H+ + Hexadecanoate (n-C16:0) in the periplasm. Lysophospholipase L1 (2-acylglycerophosphotidate, n-C16:0) (periplasm) (EC 3.1.1.5), no gene assigned.
- H2O + Phosphatidylglycerol (dihexadecanoyl, n-C16:0) -> 2-Acyl-sn-glycero-3-phosphoglycerol (n-C16:0) + H+ + Hexadecanoate (n-C16:0) in the periplasm. Phospholipase A1 (phosphatidylglycerol, n-C16:0) (periplasm), no gene assigned.
- H2O + Phosphatidylethanolamine (didodecanoyl, n-C12:0) -> 2-Acyl-sn-glycero-3-phosphoethanolamine (n-C12:0) + Dodecanoate (n-C12:0) + H+ in the periplasm. Phospholipase A1 (phosphatidylethanolamine, n-C12:0) (periplasm), no gene assigned.
- H2O + Phosphatidylethanolamine (ditetradecanoyl, n-C14:0) -> 2-Acyl-sn-glycero-3-phosphoethanolamine (n-C14:0) + H+ + Tetradecanoate (n-C14:0) in the periplasm. Phospholipase A1 (phosphatidylethanolamine, n-C14:0) (periplasm), no gene assigned.
- H2O + Phosphatidylethanolamine (ditetradec-7-enoyl, n-C14:1) -> 2-Acyl-sn-glycero-3-phosphoethanolamine (n-C14:1) + H+ + Tetradecenoate (n-C14:1) in the periplasm. Phospholipase A1 (phosphatidylethanolamine, n-C14:1) (periplasm), no gene assigned.
- H2O + Phosphatidylethanolamine (dihexadecanoyl, n-C16:0) -> 2-Acyl-sn-glycero-3-phosphoethanolamine (n-C16:0) + H+ + Hexadecanoate (n-C16:0) in the periplasm. Phospholipase A1 (phosphatidylethanolamine, n-C16:0) (periplasm) (EC 3.1.1.32), no gene assigned.
- H2O + Phosphatidylethanolamine (dihexadec-9enoyl, n-C16:1) -> 2-Acyl-sn-glycero-3-phosphoethanolamine (n-C16:1) + H+ + Hexadecenoate (n-C16:1) in the periplasm. Phospholipase A1 (phosphatidylethanolamine, n-C16:1) (periplasm), no gene assigned.
- H2O + Phosphatidylethanolamine (dioctadecanoyl, n-C18:0) -> 2-Acyl-sn-glycero-3-phosphoethanolamine (n-C18:0) + H+ + Octadecanoate (n-C18:0) in the periplasm. Phospholipase A1 (phosphatidylethanolamine, n-C18:0) (periplasm) (EC 3.1.1.32), no gene assigned.
- H2O + Phosphatidylethanolamine (dioctadec-11-enoyl, n-C18:1) -> 2-Acyl-sn-glycero-3-phosphoethanolamine (n-C18:1) + H+ + Octadecenoate (n-C18:1) in the periplasm. Phospholipase A1 (phosphatidylethanolamine, n-C18:1) (periplasm), no gene assigned.
- H2O + Phosphatidylglycerol (didodecanoyl, n-C12:0) -> 2-Acyl-sn-glycero-3-phosphoglycerol (n-C12:0) + Dodecanoate (n-C12:0) + H+ in the periplasm. Phospholipase A1 (phosphatidylglycerol, n-C12:0) (periplasm), no gene assigned.
- H2O + Phosphatidylglycerol (ditetradecanoyl, n-C14:0) -> 2-Acyl-sn-glycero-3-phosphoglycerol (n-C14:0) + H+ + Tetradecanoate (n-C14:0) in the periplasm. Phospholipase A1 (phosphatidylglycerol, n-C14:0) (periplasm), no gene assigned.
- H2O + Phosphatidylglycerol (ditetradec-7-enoyl, n-C14:1) -> 2-Acyl-sn-glycero-3-phosphoglycerol (n-C14:1) + H+ + Tetradecenoate (n-C14:1) in the periplasm. Phospholipase A1 (phosphatidylglycerol, n-C14:1) (periplasm), no gene assigned.
- H2O + Phosphatidylglycerol (dihexadec-9-enoyl, n-C16:1) -> 2-Acyl-sn-glycero-3-phosphoglycerol (n-C16:1) + H+ + Hexadecenoate (n-C16:1) in the periplasm. Phospholipase A1 (phosphatidylglycerol, n-C16:1) (periplasm), no gene assigned.
- H2O + Phosphatidylglycerol (dioctadecanoyl, n-C18:0) -> 2-Acyl-sn-glycero-3-phosphoglycerol (n-C18:0) + H+ + Octadecanoate (n-C18:0) in the periplasm. Phospholipase A1 (phosphatidylglycerol, n-C18:0) (periplasm), no gene assigned.
- H2O + Phosphatidylglycerol (dioctadec-11-enoyl, n-C18:1) -> 2-Acyl-sn-glycero-3-phosphoglycerol (n-C18:1) + H+ + Octadecenoate (n-C18:1) in the periplasm. Phospholipase A1 (phosphatidylglycerol, n-C18:1) (periplasm), no gene assigned.
- H2O + Cdp diacylglycerol (C16:0, C19:0) -> CMP + 2 H+ + 1,2-sn-glycerol 3-phosphate in the cytosol. CDP-Diacylglycerol pyrophostatase (C16:0, C19:0), no gene assigned.
- CTP + H+ + 1,2-sn-glycerol 3-phosphate -> Diphosphate + Cdp diacylglycerol (C16:0, C19:0) in the cytosol. CDP-diacylglycerol synthetase (C16:0, C19:0), encoded by WP_084560519.1.
- H2O + Cdp diacylglycerol (C19:0, C19:0) -> CMP + 2 H+ + 1,2-sn-glycerol 3-phosphate in the cytosol. CDAPPA190, no gene assigned.
- CTP + H+ + 1,2-sn-glycerol 3-phosphate -> Diphosphate + Cdp diacylglycerol (C19:0, C19:0) in the cytosol. DASYN190190, encoded by WP_084560519.1.

Genes: WP_076599561.1, WP_076598698.1, WP_076598376.1, WP_076598907.1, WP_076599361.1, WP_076599017.1, WP_076598817.1, WP_084560519.1, WP_076598453.1, WP_076599463.1, WP_076598838.1